Organism: Cognaticolwellia beringensis. Proteins placed by automatic annotation (unreviewed entries).

Member: phenylacetate--CoA ligase (EC 6.2.1.30). Genes: paaF (B5D82_10920, A0A222G8K0)
  2-phenylacetate + ATP + CoA = phenylacetyl-CoA + AMP + diphosphate [RHEA:20956]

Pathway: phenylacetate degradation (aromatic compound metabolism) in Cognaticolwellia beringensis.
